A KEGG organism pathway
Organism: Serratia symbiotica (Prokaryotes > Bacteria > Enterobacteria > Serratia)
Derived from the reference map by orthology, which does not show that the pathway is active here.

Interactions and regulation (reference wiring, genes placed by orthology):
  Key: -> activation, -| inhibition, => induced expression, =| repressed expression, --- binding, -+- dissociation, ..> indirect effect, -/- lost interaction, ... state change.
  iscS -> sirA
  sirA -> yheN
  yheN -> yheM; yccK
  yccK -> trmU (binding/association)
  yheL -> yheM

Genes:
  iscS (SCc_565): cysteine desulfurase-NifS-like protein [K04487; EC 2.8.1.7]
  sirA (SCc_688): tRNA 2-thiouridine synthesizing protein A [K04085; EC 2.8.1.-]
  yheL (SCc_643): sulfur transfer protein complex, TusB subunit [K07237]
  yheM (SCc_642): sulfur transfer protein complex, TusC subunit [K07236]
  yheN (SCc_641): sulfur transfer protein complex, TusD subunit [K07235; EC 2.8.1.-]
  yccK (SCc_319): putative membrane protein, putative sulfite reductase [K11179; EC 2.8.1.-]
  trmU (SCc_408): tRNA (5-methylaminomethyl-2-thiouridylate) methyltransferase [K00566; EC 2.8.1.13]

The pathway described above: Sulfur relay system - Serratia symbiotica
KEGG pathway ssz04122
Class: Genetic Information Processing > Folding, sorting and degradation
